Glycolysis in Alcanivorax hongdengensis A-11-3

Class: Carbohydrate degradation. Proteins placed by automatic annotation (unreviewed entries).

Sub-pathway: D-glyceraldehyde 3-phosphate and glycerone phosphate from D-glucose
Step 2 of 4: glucose-6-phosphate isomerase (EC 5.3.1.9). Genes: pgi (A11A3_14380, L0W8M9)
  alpha-D-glucose 6-phosphate = beta-D-fructose 6-phosphate [RHEA:11816]
Step 3 of 4: diphosphate--fructose-6-phosphate 1-phosphotransferase (EC 2.7.1.90). Genes: pfp (A11A3_03107, L0WGH4)
  beta-D-fructose 6-phosphate + diphosphate = beta-D-fructose 1,6-bisphosphate + phosphate + H(+) [RHEA:13613]
Step 4 of 4: fructose-bisphosphate aldolase (EC 4.1.2.13). Genes: A11A3_16445 (L0W864)
  beta-D-fructose 1,6-bisphosphate = D-glyceraldehyde 3-phosphate + dihydroxyacetone phosphate [RHEA:14729]

Sub-pathway: D-glyceraldehyde 3-phosphate from glycerone phosphate
Step 1 of 1: triose-phosphate isomerase (EC 5.3.1.1). Genes: tpiA (A11A3_03359, L0WGU5)
  D-glyceraldehyde 3-phosphate = dihydroxyacetone phosphate [RHEA:18585]

Sub-pathway: pyruvate from D-glyceraldehyde 3-phosphate
Step 2 of 5: phosphoglycerate kinase (EC 2.7.2.3). Genes: pgk (A11A3_16440, L0WA05)
  (2R)-3-phosphoglycerate + ATP = (2R)-3-phospho-glyceroyl phosphate + ADP [RHEA:14801]
Step 3 of 5: phosphoglycerate mutase (2,3-diphosphoglycerate-dependent) (EC 5.4.2.11); phosphoglycerate mutase (2,3-diphosphoglycerate-independent) (EC 5.4.2.12). Genes: gpmA (A11A3_13485, L0WCK1)
  (2R)-2-phosphoglycerate = (2R)-3-phosphoglycerate [RHEA:15901]
Step 4 of 5: phosphopyruvate hydratase (EC 4.2.1.11). Genes: eno (A11A3_05509, L0WEG8)
  (2R)-2-phosphoglycerate = phosphoenolpyruvate + H2O [RHEA:10164]
Step 5 of 5: pyruvate kinase (EC 2.7.1.40). Genes: A11A3_11438 (L0W9Z3)
  pyruvate + ATP = phosphoenolpyruvate + ADP + H(+) [RHEA:18157]
